DUMP biosynthesis in Filifactor alocis ATCC 35896

Class: Pyrimidine metabolism. Proteins placed by automatic annotation (unreviewed entries).

Sub-pathway: dUMP from dCTP
Step 1 of 1: dCTP deaminase (dUMP-forming) (EC 3.5.4.30). Genes: dcd (HMPREF0389_00105, D6GRA0)
  dCTP + 2 H2O = dUMP + NH4(+) + diphosphate [RHEA:19205]

Sub-pathway: dUMP from dCTP (dUTP route)
Step 2 of 2: dUTP diphosphatase (EC 3.6.1.23). Genes: dut (HMPREF0389_00451, D6GS94)
  dUTP + H2O = dUMP + diphosphate + H(+) [RHEA:10248]
